MapMan bin: Chromatin organisation > chromatin structure > DNA bending
Species: Glycine max
Database: MapMan bin assignment (PLAZA 5.0)
Identifier: 12.1.3
Parent bin: Chromatin organisation > chromatin structure
Child terms with annotated genes: Chromatin organisation > chromatin structure > DNA bending > architectural protein (HMG-B) (18)

Chromatin organisation > chromatin structure > DNA bending > architectural protein (HMG-B) (18):
LOC100783284, LOC100499704, LOC100305957, LOC100306558, LOC100793029, LOC100305961, LOC100809401, LOC100783033, LOC100810345, LOC100807028, LOC100499992, LOC100500173, LOC100814709, LOC100784746, LOC547975, LOC100789037, LOC100781995, LOC100305607
